A KEGG organism pathway
Organism: Rosistilla oblonga (Prokaryotes > Bacteria > Planctomycetota > Rosistilla)
Derived from the reference map by orthology, which does not show that the pathway is active here.

Reaction sequence 1
1) Pyruvate + Thiamin diphosphate => 2-(alpha-Hydroxyethyl)thiamine diphosphate. Pyruvate + Thiamin diphosphate <=> 2-(alpha-Hydroxyethyl)thiamine diphosphate + CO2 (R00014, EC 1.2.4.1). Catalysed by pyruvate dehydrogenase E1 component: aceE (CA51_39170).
2) 2-(alpha-Hydroxyethyl)thiamine diphosphate + Enzyme N6-(lipoyl)lysine <=> [Dihydrolipoyllysine-residue acetyltransferase] S-acetyldihydrolipoyllysine + Thiamin diphosphate (R03270, EC 1.2.4.1). Catalysed by pyruvate dehydrogenase E1 component: aceE.
3) [Dihydrolipoyllysine-residue acetyltransferase] S-acetyldihydrolipoyllysine <=> Acetyl-CoA + Enzyme N6-(dihydrolipoyl)lysine. Acetyl-CoA + Enzyme N6-(dihydrolipoyl)lysine <=> CoA + [Dihydrolipoyllysine-residue acetyltransferase] S-acetyldihydrolipoyllysine (R02569, EC 2.3.1.12). Catalysed by pyruvate dehydrogenase E2 component (dihydrolipoyllysine-residue acetyltransferase): pdhC (CA51_39160).
  Alternative to steps 1-3: Pyruvate => Acetyl-CoA. Pyruvate + CoA + NAD+ <=> Acetyl-CoA + CO2 + NADH + H+ (R00209, EC 1.2.1.104). Catalysed by pyruvate dehydrogenase E1 component: aceE; dihydrolipoyl dehydrogenase: lpdA (CA51_02960), lpd (CA51_06100); pyruvate dehydrogenase E2 component (dihydrolipoyllysine-residue acetyltransferase): pdhC. Alternatively: 2 Reduced ferredoxin + Acetyl-CoA + CO2 + 2 H+ <=> 2 Oxidized ferredoxin + Pyruvate + CoA (R01196, EC 1.2.7.11). Catalysed by 2-oxoglutarate/2-oxoacid ferredoxin oxidoreductase subunit alpha: korA (CA51_34780); 2-oxoglutarate/2-oxoacid ferredoxin oxidoreductase subunit beta: korB (CA51_34790).
4) Enzyme N6-(dihydrolipoyl)lysine <=> Enzyme N6-(lipoyl)lysine. Enzyme N6-(dihydrolipoyl)lysine + NAD+ <=> Enzyme N6-(lipoyl)lysine + NADH + H+ (R07618, EC 1.8.1.4). Catalysed by dihydrolipoyl dehydrogenase: lpdA, lpd.

Reaction sequence 2
1) Acetyl-CoA <=> Acetyl phosphate. Acetyl-CoA + Orthophosphate <=> CoA + Acetyl phosphate (R00230, EC 2.3.1.8). Catalysed by putative phosphotransacetylase: pduL (CA51_36080).
2) Acetyl phosphate <=> Acetate. ATP + Acetate <=> ADP + Acetyl phosphate (R00315, EC 2.7.2.1). Catalysed by acetate kinase: ackA (CA51_36040).

Reaction sequence 3
1) Phosphoenolpyruvate + CO2 => Oxaloacetate. Orthophosphate + Oxaloacetate <=> H2O + Phosphoenolpyruvate + CO2 (R00345, EC 4.1.1.31). Catalysed by phosphoenolpyruvate carboxylase: ppc (CA51_23330).
2) Oxaloacetate <=> (S)-Malate. (S)-Malate + NAD+ <=> Oxaloacetate + NADH + H+ (R00342, EC 1.1.1.37). Catalysed by malate dehydrogenase: mdh (CA51_09270).

Further reactions
  Pyruvate <=> Phosphoenolpyruvate. ATP + Pyruvate + Orthophosphate <=> AMP + Phosphoenolpyruvate + Diphosphate (R00206, EC 2.7.9.1). Catalysed by pyruvate, orthophosphate dikinase: ppdK (CA51_24710).
  Phosphoenolpyruvate => Pyruvate. ATP + Pyruvate <=> ADP + Phosphoenolpyruvate (R00200, EC 2.7.1.40). Catalysed by pyruvate kinase: pyk (CA51_08860).
  Pyruvate => Acetyl phosphate. Pyruvate + Orthophosphate + Oxygen <=> Acetyl phosphate + Hydrogen peroxide + CO2 (R00207, EC 1.2.3.3). Catalysed by pyruvate oxidase: ydaP (CA51_10550).
  Acetyl phosphate => Acetate. Acetyl phosphate + H2O <=> Acetate + Orthophosphate (R00317, EC 3.6.1.7). Catalysed by acylphosphatase: acyP (CA51_40690).
  Acetate <=> Acetyl adenylate. ATP + Acetate <=> Diphosphate + Acetyl adenylate (R00316, EC 6.2.1.1). Catalysed by acetyl-CoA synthetase: acsA (CA51_26210), acs (CA51_50210).
  Acetyl adenylate <=> Acetyl-CoA. Acetyl adenylate + CoA <=> AMP + Acetyl-CoA (R00236, EC 6.2.1.1). Catalysed by acetyl-CoA synthetase: acsA, acs.
  Acetyl-CoA => Acetoacetyl-CoA. 2 Acetyl-CoA <=> CoA + Acetoacetyl-CoA (R00238, EC 2.3.1.16, 2.3.1.9). Catalysed by acetyl-CoA C-acetyltransferase: thlA_1 (CA51_36170), thlA_2 (CA51_36860), thlA_3 (CA51_50220).
  (S)-Malate <=> Pyruvate. (S)-Malate + NAD+ <=> Pyruvate + CO2 + NADH + H+ (R00214, EC 1.1.1.38). Catalysed by malate dehydrogenase (oxaloacetate-decarboxylating): CA51_05990.
  Pyruvate => Oxaloacetate. ATP + Pyruvate + HCO3- <=> ADP + Orthophosphate + Oxaloacetate (R00344, EC 6.4.1.1). Catalysed by pyruvate carboxylase: cfiB (CA51_17250); pyruvate carboxylase subunit B: cfiA (CA51_30530).
  Acetyl-CoA => Malonyl-CoA. ATP + Acetyl-CoA + HCO3- <=> ADP + Orthophosphate + Malonyl-CoA (R00742, EC 6.4.1.2). Catalysed by acetyl-CoA carboxylase, biotin carboxylase subunit: accC (CA51_34940); acetyl-CoA carboxylase carboxyl transferase subunit alpha: accA (CA51_04430); acetyl-CoA carboxylase carboxyl transferase subunit beta: accD (CA51_47170); acetyl-CoA carboxylase biotin carboxyl carrier protein: accB (CA51_34930).
  Acetyl-CoA => alpha-Isopropylmalate. alpha-Isopropylmalate + CoA <=> Acetyl-CoA + 3-Methyl-2-oxobutanoic acid + H2O (R01213, EC 2.3.3.13). Catalysed by 2-isopropylmalate synthase: leuA_1 (CA51_04220), leuA_2 (CA51_24270).
  (R)-Lactate <=> Pyruvate. (R)-Lactate + NAD+ <=> Pyruvate + NADH + H+ (R00704, EC 1.1.1.28). Catalysed by D-lactate dehydrogenase: ldhA (CA51_30190).
  Oxaloacetate <=> Phosphoenolpyruvate. ATP + Oxaloacetate <=> ADP + Phosphoenolpyruvate + CO2 (R00341, EC 4.1.1.49). Catalysed by phosphoenolpyruvate carboxykinase (ATP): pckA (CA51_25590).
  Phosphoenolpyruvate => Pyruvate. Nucleoside triphosphate + Pyruvate <=> NDP + Phosphoenolpyruvate (R02320, EC 2.7.1.40). Catalysed by pyruvate kinase: pyk.
  Oxaloacetate <=> Phosphoenolpyruvate. Diphosphate + Oxaloacetate <=> Orthophosphate + Phosphoenolpyruvate + CO2 (R00346, EC 4.1.1.38). Catalysed by phosphoenolpyruvate carboxykinase (diphosphate): CA51_45950.
  Oxaloacetate => Pyruvate. Oxaloacetate + 2 Sodium cation <=> Pyruvate + CO2 + 2 Sodium cation (R12212, EC 7.2.4.2). Catalysed by carboxybiotin decarboxylase: gcdB (CA51_30520).
  (S)-Malate <=> Fumarate. (S)-Malate <=> Fumarate + H2O (R01082, EC 4.2.1.2). Catalysed by fumarate hydratase, class II: fumC (CA51_47870).
  (S)-Lactate <=> Pyruvate. (S)-Lactate + NAD+ <=> Pyruvate + NADH + H+ (R00703, EC 1.1.1.27). Catalysed by L-lactate dehydrogenase: ldh (CA51_35970).
  Ethanol <=> Acetaldehyde. Ethanol + NADP+ <=> Acetaldehyde + NADPH + H+ (R00746, EC 1.1.1.2). Catalysed by alcohol/geraniol dehydrogenase (NADP+): ahr (CA51_01530).
  Acetaldehyde <=> Acetate. Acetaldehyde + NAD+ + H2O <=> Acetate + NADH + H+ (R00710, EC 1.2.1.3). Catalysed by aldehyde dehydrogenase (NAD+): aldA (CA51_10900), puuC (CA51_39220).
  Ethanol <=> Acetaldehyde. Ethanol + NAD+ <=> Acetaldehyde + NADH + H+ (R00754, EC 1.1.1.1). Catalysed by alcohol dehydrogenase: CA51_26390.
  (R)-S-Lactoylglutathione => (R)-Lactate. (R)-S-Lactoylglutathione + H2O <=> Glutathione + (R)-Lactate (R01736, EC 3.1.2.6). Catalysed by hydroxyacylglutathione hydrolase: baeB_1 (CA51_11380), baeB_2 (CA51_29610).
  (R)-S-Lactoylglutathione <=> Methylglyoxal. (R)-S-Lactoylglutathione <=> Glutathione + Methylglyoxal (R02530, EC 4.4.1.5). Catalysed by lactoylglutathione lyase: gloA (CA51_39020).
  Ethanol <=> Acetaldehyde. Ethanol + 2 Ferricytochrome c <=> 2 Ferrocytochrome c + Acetaldehyde + 2 H+ (R05198, EC 1.1.2.8). Catalysed by alcohol dehydrogenase (cytochrome c): CA51_44370.

Compounds on the reference map, across all species
Pyruvate; Acetyl-CoA; Acetate; Oxaloacetate; Succinate; Formate; Thiamin diphosphate; Phosphoenolpyruvate; Malonyl-CoA; Acetaldehyde; Fumarate; (S)-Malate; (S)-Lactate; Acetyl phosphate; (R)-Lactate; Acetoacetyl-CoA; (S)-Lactaldehyde; Ethanol; Methylglyoxal; (R)-Lactaldehyde; (R)-2-Hydroxybutane-1,2,4-tricarboxylate; (R)-2-Ethylmalate; alpha-Isopropylmalate; Acetylenedicarboxylate; (R)-S-Lactoylglutathione; 2-Hydroxyethylenedicarboxylate; 2-(alpha-Hydroxyethyl)thiamine diphosphate; Acetyl adenylate; 2-Propylmalate; Enzyme N6-(lipoyl)lysine; Enzyme N6-(dihydrolipoyl)lysine; [Dihydrolipoyllysine-residue acetyltransferase] S-acetyldihydrolipoyllysine

The pathway described above: Pyruvate metabolism - Rosistilla oblonga
KEGG pathway rol00620
Class: Metabolism > Carbohydrate metabolism

Modules complete in this genome
  Phosphate acetyltransferase-acetate kinase pathway, acetyl-CoA => acetate (M00579)
  CAM (Crassulacean acid metabolism), dark (M00168)
  Pyruvate oxidation, pyruvate => acetyl-CoA (M00307)

Related pathways
  Glycolysis / Gluconeogenesis; Citrate cycle (TCA cycle); Fatty acid biosynthesis; Alanine, aspartate and glutamate metabolism; Glycine, serine and threonine metabolism; Valine, leucine and isoleucine biosynthesis; Lysine biosynthesis; Glyoxylate and dicarboxylate metabolism; Propanoate metabolism; Butanoate metabolism; Nicotinate and nicotinamide metabolism
